Xylan degradation in Paenibacillus cellulosilyticus

Class: Glycan degradation. Proteins placed by automatic annotation (unreviewed entries).

Other members. Genes: DFQ01_11726 (A0A2V2YQ06), DFQ01_11485 (A0A2V2YR26), DFQ01_11018 (A0A2V2YSI1), DFQ01_10299 (A0A2V2YZI8), DFQ01_10268 (A0A2V2Z728)
